Putative Transporters in Actinomyces nasicola DSM 19116
Subsystem of EMBL GEMs Actinomyces nasicola DSM 19116, a genome-scale metabolic model of Actinomyces nasicola DSM 19116. It holds 3 reactions.
The model file names no subsystems; reactions are grouped by the subsystem or pathway that their identifiers have in BiGG, VMH, KEGG or MetaCyc, so a group may be only a fragment of its pathway.

1. 3-hydroxycinnamic acid transport via proton symport, reversible
   3-hydroxycinnamic acid [extracellular space] + H+ [extracellular space] <-> 3-hydroxycinnamic acid [cytosol] + H+ [cytosol]

2. 3-(3-hydroxyphenyl)propionate transport via proton symport, reversible
   3-(3-hydroxy-phenyl)propionate [extracellular space] + H+ [extracellular space] <-> 3-(3-hydroxy-phenyl)propionate [cytosol] + H+ [cytosol]

3. 3-phenylpropionate transport via proton symport, reversible
   H+ [extracellular space] + Phenylpropanoate [extracellular space] <-> H+ [cytosol] + Phenylpropanoate [cytosol]